Ubiquinone biosynthesis in Radiobacillus deserti TKL69

Genome GCF_007301515.1 (Bacilli); 2 of 9 orthologous groups present.

- UbiA, 4-hydroxybenzoate polyprenyltransferase (COG0382; EC 2.5.1.39): FN924_RS16325 (WP_228409492.1, 292 aa)
- UbiG, 2-polyprenyl-6-hydroxyphenol methylase (COG2227; EC 2.1.1.222): FN924_RS01305 (WP_143891720.1, 260 aa), FN924_RS02575 (WP_143891926.1, 276 aa), FN924_RS17645 (WP_143896764.1, 191 aa)
Not found in this genome: UbiC (COG3161), UbiD (COG0043), UbiX (COG0163), UbiH (COG0654), AarF (COG0661), COQ7 (COG2941), COQ4 (COG5031)
